Terpenoid backbone biosynthesis - Actinotignum schaalii
KEGG pathway asg00900
Organism: Actinotignum schaalii (Prokaryotes > Bacteria > Actinomycetota > Actinotignum)
Projected from a reference pathway through KEGG orthologs, so not all of it need apply to this organism.
Class: Metabolism > Metabolism of terpenoids and polyketides

[C5 isoprenoid biosynthesis, mevalonate pathway (module M00095, partly present)]
1) Acetyl-CoA <=> Acetoacetyl-CoA. 2 Acetyl-CoA <=> CoA + Acetoacetyl-CoA (R00238, EC 2.3.1.9). Catalysed by acetyl-CoA C-acetyltransferase: FB03_09020.
2) Acetoacetyl-CoA + Acetyl-CoA => (S)-3-Hydroxy-3-methylglutaryl-CoA. (S)-3-Hydroxy-3-methylglutaryl-CoA + CoA <=> Acetyl-CoA + H2O + Acetoacetyl-CoA (R01978, EC 2.3.3.10). Catalysed by hydroxymethylglutaryl-CoA synthase: FB03_00135.
3) (S)-3-Hydroxy-3-methylglutaryl-CoA => (R)-Mevalonate. Reaction R02082. No gene is listed for this step.
4) (R)-Mevalonate => (R)-5-Phosphomevalonate. ATP + (R)-Mevalonate <=> ADP + (R)-5-Phosphomevalonate (R02245, EC 2.7.1.36). Catalysed by mevalonate kinase: FB03_00075.
5) (R)-5-Phosphomevalonate => (R)-5-Diphosphomevalonate. ATP + (R)-5-Phosphomevalonate <=> ADP + (R)-5-Diphosphomevalonate (R03245, EC 2.7.4.2). Catalysed by phosphomevalonate kinase: FB03_00085.
6) (R)-5-Diphosphomevalonate => Isopentenyl diphosphate. ATP + (R)-5-Diphosphomevalonate <=> ADP + Orthophosphate + Isopentenyl diphosphate + CO2 (R01121, EC 4.1.1.33). Catalysed by diphosphomevalonate decarboxylase: FB03_00080.
7) Isopentenyl diphosphate <=> Dimethylallyl diphosphate (R01123, EC 5.3.3.2). Catalysed by isopentenyl-diphosphate Delta-isomerase: FB03_00090.

[Further reactions]
- Geranyl diphosphate + Isopentenyl diphosphate => 2-cis,6-trans-Farnesyl diphosphate. Geranyl diphosphate + Isopentenyl diphosphate <=> 2-cis,6-trans-Farnesyl diphosphate + Diphosphate (R08528, EC 2.5.1.68). Catalysed by short-chain Z-isoprenyl diphosphate synthase: FB03_04485.
- trans,trans-Farnesyl diphosphate => di-trans,poly-cis-Undecaprenyl diphosphate. trans,trans-Farnesyl diphosphate + 8 Isopentenyl diphosphate <=> di-trans,poly-cis-Undecaprenyl diphosphate + 8 Diphosphate (R06447, EC 2.5.1.31). Catalysed by undecaprenyl diphosphate synthase: FB03_02560.
